1,6-anhydro-N-acetylmuramate degradation in Roseinatronobacter thiooxidans

Class: Amino-sugar metabolism. Proteins placed by automatic annotation (unreviewed entries).

Member: anhydro-N-acetylmuramic acid kinase (EC 2.7.1.170). Genes: anmK (LY56_00720, A0A2W7SA42)
  1,6-anhydro-N-acetyl-beta-muramate + ATP + H2O = N-acetyl-D-muramate 6-phosphate + ADP + H(+) [RHEA:24952]
